A KEGG organism pathway
Organism: Amphibacillus xylanus (Prokaryotes > Bacteria > Bacilli > Amphibacillus)
Derived from the reference map by orthology, which does not show that the pathway is active here.

## Reactions
- UDP-glucose <=> UDP-glucuronate. UDP-glucose + H2O + 2 NAD+ <=> UDP-glucuronate + 2 NADH + 2 H+ (R00286, EC 1.1.1.22). Catalysed by UDPglucose 6-dehydrogenase: ugd (AXY_19740), ugd (AXY_19870).
- D-Xylulose <=> D-Xylulose 5-phosphate. ATP + D-Xylulose <=> ADP + D-Xylulose 5-phosphate (R01639, EC 2.7.1.17). Catalysed by xylulokinase: xylB (AXY_02790).
- D-Glucose 1-phosphate => UDP-glucose. UTP + D-Glucose 1-phosphate <=> Diphosphate + UDP-glucose (R00289, EC 2.7.7.9). Catalysed by UTP--glucose-1-phosphate uridylyltransferase: gtaB (AXY_20100).
- D-Glucuronate <=> D-Fructuronate (R01482, EC 5.3.1.12). Catalysed by glucuronate isomerase: uxaC (AXY_02770).
- D-Mannonate <=> 2-Dehydro-3-deoxy-D-gluconate. D-Mannonate <=> 2-Dehydro-3-deoxy-D-gluconate + H2O (R05606, EC 4.2.1.8). Catalysed by mannonate dehydratase: uxuA (AXY_02730).
- D-Galacturonate <=> D-Tagaturonate (R01983, EC 5.3.1.12). Catalysed by glucuronate isomerase: uxaC.
- D-Xylose <=> D-Xylulose (R01432, EC 5.3.1.5). Catalysed by xylose isomerase: xylA (AXY_02780).
- D-Ribulose 5-phosphate <=> D-Xylulose 5-phosphate (R01529, EC 5.1.3.1). Catalysed by ribulose-phosphate 3-epimerase: rpe (AXY_15410).
- L-Arabinose <=> L-Ribulose (R01761, EC 5.3.1.4). Catalysed by L-arabinose isomerase: araA (AXY_21510).
- L-Ribulose 5-phosphate <=> D-Xylulose 5-phosphate (R05850, EC 5.1.3.4). Catalysed by L-ribulose-5-phosphate 4-epimerase: araD (AXY_21520).

## Compounds on the reference map, across all species
Pyruvate; 2-Oxoglutarate; UDP-glucose; D-Glucose 1-phosphate; Glycerone phosphate; Glycerol; UDP-glucuronate; D-Xylose; D-Glucuronate; D-Ribulose 5-phosphate; 2-Dehydro-3-deoxy-D-gluconate; D-Arabinose; D-Xylulose 5-phosphate; L-Arabinose; Glycolaldehyde; D-Ribulose; D-Xylulose; L-Xylulose; D-Galacturonate; Xylitol; 2,5-Dioxopentanoate; Pectate; Ribitol; D-Lyxose; D-Xylonate; L-Ribulose; D-Mannonate; L-Arabitol; D-Tagaturonate; 3-Dehydro-L-gulonate; Pectin; CDP-ribitol; L-Gulonate; D-Altronate; D-Fructuronate; D-Ribitol 5-phosphate; L-Ribulose 5-phosphate; L-Lyxose; D-Arabitol; D-Xylonolactone; Digalacturonate; L-Glyceraldehyde; D-Xylono-1,4-lactone; beta-D-Glucuronoside; L-Xylulose 5-phosphate; 2-Dehydro-3-deoxy-D-xylonate; 5-Dehydro-4-deoxy-D-glucuronate; (4S)-4,6-Dihydroxy-2,5-dioxohexanoate; (4R,5S)-4,5,6-Trihydroxy-2,3-dioxohexanoate; D-Glucuronate 1-phosphate; L-Xylonate; L-Lyxonate; 4-(4-Deoxy-alpha-D-gluc-4-enuronosyl)-D-galacturonate; L-Xylulose 1-phosphate; 3-Dehydro-L-gulonate 6-phosphate; L-Galactonate; 2-Dehydro-3-deoxy-L-galactonate; D-Ribulose 1-phosphate; 4-Deoxy-L-threo-hex-4-enopyranuronate

The pathway described above: Pentose and glucuronate interconversions - Amphibacillus xylanus
KEGG pathway axl00040
Class: Metabolism > Carbohydrate metabolism

## Related pathways
- Glycolysis / Gluconeogenesis; Citrate cycle (TCA cycle); Pentose phosphate pathway; Galactose metabolism; Ascorbate and aldarate metabolism; Starch and sucrose metabolism; Amino sugar and nucleotide sugar metabolism; Glycerolipid metabolism; Inositol phosphate metabolism; Riboflavin metabolism
